Degradation of flavonoids - Spirosoma sp. KCTC 42546
KEGG pathway spik00946
Organism: Spirosoma sp. KCTC 42546 (Prokaryotes > Bacteria > Bacteroidota > Spirosoma)
The steps and any description are KEGG's general ones. This genome's genes are matched to them by orthology.
Only part of this genome's gene assignments is listed here.
Class: Metabolism > Biosynthesis of other secondary metabolites

Flavonoids are polyphenolic compounds with the C6-C3-C6 skeleton structure. Natural flavonoids, including their O-glycoside and C-glycoside forms, are synthesized as plant secondary metabolites and thus ubiquitously found in foods of plant origin. Because of the potential health benefits of dietary flavonoids, there has been much interest in characterizing the involvement of gut microbiome and identifying key metabolites and their interactions. For example, equol metabolized from soy products is known to have estrogenic activity.

## Reactions
Daidzin => Daidzein. Daidzin + H2O <=> Daidzein + beta-D-Glucose (R13051, EC 3.2.1.21). Catalysed by beta-glucosidase: EXU85_13320, EXU85_21075; beta-glucosidase: EXU85_14895.
Genistin => Genistein. Genistin + H2O <=> Genistein + beta-D-Glucose (R13052, EC 3.2.1.21). Catalysed by beta-glucosidase: EXU85_13320, EXU85_21075; beta-glucosidase: EXU85_14895.
Rutin => Isoquercitrin. Rutin + H2O <=> Isoquercitrin + beta-L-Rhamnose (R13063, EC 3.2.1.40). Catalysed by alpha-L-rhamnosidase: EXU85_01170, EXU85_04515, EXU85_05745, EXU85_18330, EXU85_19030, EXU85_19170, EXU85_26650, EXU85_33265.
Isoquercitrin => Quercetin. Isoquercitrin + H2O <=> Quercetin + beta-D-Glucose (R13065, EC 3.2.1.21). Catalysed by beta-glucosidase: EXU85_13320, EXU85_21075; beta-glucosidase: EXU85_14895.
Naringin => Naringenin 7-O-beta-D-glucoside. Naringin + H2O <=> Naringenin 7-O-beta-D-glucoside + beta-L-Rhamnose (R13064, EC 3.2.1.40). Catalysed by alpha-L-rhamnosidase: EXU85_01170, EXU85_04515, EXU85_05745, EXU85_18330, EXU85_19030, EXU85_19170, EXU85_26650, EXU85_33265.
Naringenin 7-O-beta-D-glucoside => Naringenin. Naringenin 7-O-beta-D-glucoside + H2O <=> Naringenin + beta-D-Glucose (R13081, EC 3.2.1.21). Catalysed by beta-glucosidase: EXU85_13320, EXU85_21075; beta-glucosidase: EXU85_14895.
